MapMan bin: Lipid metabolism > fatty acid biosynthesis > acetyl-CoA generation > plastidial pyruvate dehydrogenase complex > E1 pyruvate dehydrogenase subcomplex
Species: Malus domestica
Database: MapMan bin assignment (PLAZA 5.0)
Identifier: 5.1.2.2.1
Parent bin: Lipid metabolism > fatty acid biosynthesis > acetyl-CoA generation > plastidial pyruvate dehydrogenase complex
Child terms with annotated genes: Lipid metabolism > fatty acid biosynthesis > acetyl-CoA generation > plastidial pyruvate dehydrogenase complex > E1 pyruvate dehydrogenase subcomplex > subunit alpha (1); Lipid metabolism > fatty acid biosynthesis > acetyl-CoA generation > plastidial pyruvate dehydrogenase complex > E1 pyruvate dehydrogenase subcomplex > subunit beta (1)

Lipid metabolism > fatty acid biosynthesis > acetyl-CoA generation > plastidial pyruvate dehydrogenase complex > E1 pyruvate dehydrogenase subcomplex > subunit alpha (1):
MD07G1159600

Lipid metabolism > fatty acid biosynthesis > acetyl-CoA generation > plastidial pyruvate dehydrogenase complex > E1 pyruvate dehydrogenase subcomplex > subunit beta (1):
- MD05G1282600
